A KEGG organism pathway
Organism: Hydractinia symbiolongicarpus (Eukaryotes > Animals > other Eumetazoa > Cnidarians)
Genes are placed on KEGG's reference pathway by orthology. The organism may not use every step.

Interactions and regulation (reference wiring, genes placed by orthology)
Key: -> activation, -| inhibition, => induced expression, =| repressed expression, --- binding, -+- dissociation, ..> indirect effect, -/- lost interaction, ... state change.
130613758 [iscS] -> 130657096 [TST]/130657328 [TST]/130657329 [TST]
130657096 [TST]/130657328 [TST]/130657329 [TST] -> 130656177 [MOCS3]
130645559 [CTU1] -> 130649480 [CTU2]
130613758 [iscS] -> 130656177 [MOCS3]
130612309 [URM1] -> 130656177 [MOCS3]
130654104 [MOCS2B] --- 130656177 [MOCS3]; 130654106 [MOCS2A]

Genes
130657096: thiosulfate sulfurtransferase-like [K01011; EC 2.8.1.1, 2.8.1.2]
130657328: uncharacterized protein LOC130657328 [K01011; EC 2.8.1.1, 2.8.1.2]
130657329: uncharacterized protein LOC130657329 [K01011; EC 2.8.1.1, 2.8.1.2]
130654104: molybdopterin synthase catalytic subunit-like [K03635; EC 2.8.1.12]
130613758: cysteine desulfurase, mitochondrial-like isoform X1 [K04487; EC 2.8.1.7]
130656177: adenylyltransferase and sulfurtransferase MOCS3-like [K11996; EC 2.7.7.80, 2.8.1.11]
130612309: ubiquitin related modifier 1 [K12161]
130645559: cytoplasmic tRNA 2-thiolation protein 1 [K14168; EC 2.7.7.-]
130649480: cytoplasmic tRNA 2-thiolation protein 2 [K14169]
130654106: molybdopterin synthase sulfur carrier subunit [K21232]

Name of this pathway: Sulfur relay system - Hydractinia symbiolongicarpus
KEGG pathway hsy04122
Class: Genetic Information Processing > Folding, sorting and degradation
